Acetyl-CoA biosynthesis in Candidatus Profftia tarda

Class: Metabolic intermediate biosynthesis. Proteins placed by automatic annotation (unreviewed entries).

Sub-pathway: acetyl-CoA from acetate
Step 1 of 2: acetate kinase (EC 2.7.2.1). Genes: ackA (PROFFT_A_01650, A0A8E4F0C8)
  acetate + ATP = acetyl phosphate + ADP [RHEA:11352]
